A KEGG organism pathway
Organism: Camelus bactrianus (Bactrian camel) (Eukaryotes > Animals > Mammals > Artiodactyla)
Projected from a reference pathway through KEGG orthologs, so not all of it need apply to this organism.

Interactions and regulation (reference wiring, genes placed by orthology):
* AKT2/AKT1/AKT3 activates PDE3B.
* PDE3B inhibits 3',5'-Cyclic AMP.
* 3',5'-Cyclic AMP activates PRKACA/PRKACB.
* PRKACA/PRKACB activates CREB1 group (CREB1, ATF2, ATF4, CREB3L2, CREB3, CREB3L4, CREB3L1, CREB3L3, CREB5), ITPR1/ITPR2/ITPR3, PFKFB1 and the complex of PHKB group (PHKB, PHKA2, PHKA1, PHKG1, PHKG2) + CALM3 group (CALM3, CALML4, CALML6, CALM2, CALM1, 105074723 [CALM]) by phosphorylation.
* PRKACA/PRKACB inhibits SIK2, GYS2/GYS1 and PKM by phosphorylation.
* PRKACA/PRKACB indirectly activates PPP4R3B/PPP4R3A/PPP4C and PRKAA1 group (PRKAA1, PRKAA2, PRKAB2, PRKAB1, PRKAG3, PRKAG2, PRKAG1).
* CREB1 group changes state to CREB1 group.
* PPP4R3B/PPP4R3A/PPP4C inhibits CRTC2 by dephosphorylation.
* CRTC2 changes state to CRTC2.
* SIK2 inhibits CRTC2 by phosphorylation.
* PRKAA1 group inhibits ACACA/ACACB by phosphorylation.
* The complex of PHKB group + CALM3 group activates PYGM/PYGL/PYGB by phosphorylation.
* The complex of CREB1 group + CRTC2 + CREBBP/EP300 induces expression of PPARGC1A, SIK1, G6PC3/G6PC1/G6PC2, PCK2/PCK1 and CPT1A/CPT1B/CPT1C.
* PPARGC1A changes state to PPARGC1A.
* SIK1 inhibits CRTC2 by phosphorylation.
* GCG activates GCGR.
* GCGR activates GNAS/105071802 [GNAS] and GNAQ.
* GNAQ activates PLCB3 group (PLCB3, PLCB2, PLCB4, PLCB1).
* PLCB3 group activates D-myo-Inositol 1,4,5-trisphosphate.
* D-myo-Inositol 1,4,5-trisphosphate activates ITPR1/ITPR2/ITPR3.
* GNAS/105071802 [GNAS] activates ADCY2.
* ADCY2 activates 3',5'-Cyclic AMP.
* Calcium cation activates CAMK2D group (CAMK2D, CAMK2A, CAMK2G, CAMK2B) and PPP3CA/PPP3CC/PPP3CB.
* PPP3CA/PPP3CC/PPP3CB activates CRTC2 by dephosphorylation.
* CAMK2D group indirectly activates FOXO1 by phosphorylation.
* FOXO1 changes state to FOXO1.
* The complex of PPARGC1A + PPARA induces expression of G6PC3/G6PC1/G6PC2, PCK2/PCK1 and CPT1A/CPT1B/CPT1C.
* The complex of PPARGC1A + FOXO1 induces expression of G6PC3/G6PC1/G6PC2, PCK2/PCK1 and CPT1A/CPT1B/CPT1C.
* Malonyl-CoA inhibits CPT1A/CPT1B/CPT1C.
* PRMT1 activates FOXO1.
* beta-D-Fructose 2,6-bisphosphate activates PFKP/PFKM/PFKL.
* beta-D-Fructose 2,6-bisphosphate inhibits FBP2/FBP1.

Genes:
* LDHB (105062283): L-lactate dehydrogenase B chain [K00016; EC 1.1.1.27]
* LDHC (105076579): L-lactate dehydrogenase C chain [K00016; EC 1.1.1.27]
* LDHA (105076580): L-lactate dehydrogenase A chain [K00016; EC 1.1.1.27]
* LDHAL6B (105077346): L-lactate dehydrogenase A-like 6B isoform X1 [K00016; EC 1.1.1.27]
* PDHA2 (105067884): pyruvate dehydrogenase E1 component subunit alpha, somatic form, mitochondrial-like [K00161; EC 1.2.4.1]
* PDHA1 (105068630): pyruvate dehydrogenase E1 component subunit alpha, somatic form, mitochondrial [K00161; EC 1.2.4.1]
* PDHB (105079560): pyruvate dehydrogenase E1 component subunit beta, mitochondrial [K00162; EC 1.2.4.1]
* PYGM (105070647): glycogen phosphorylase, muscle form [K00688; EC 2.4.1.1]
* PYGL (105078429): glycogen phosphorylase, liver form [K00688; EC 2.4.1.1]
* PYGB (105083188): LOW QUALITY PROTEIN: glycogen phosphorylase, brain form [K00688; EC 2.4.1.1]
* GYS2 (105062281): glycogen [starch] synthase, liver [K00693; EC 2.4.1.11]
* GYS1 (105062760): glycogen [starch] synthase, muscle [K00693; EC 2.4.1.11]
* PFKP (105074478): ATP-dependent 6-phosphofructokinase, platelet type [K00850; EC 2.7.1.11]
* PFKM (105076175): LOW QUALITY PROTEIN: ATP-dependent 6-phosphofructokinase, muscle type [K00850; EC 2.7.1.11]
* PFKL (105078014): ATP-dependent 6-phosphofructokinase, liver type [K00850; EC 2.7.1.11]
* PHKG1 (105082757): phosphorylase b kinase gamma catalytic chain, skeletal muscle/heart isoform [K00871; EC 2.7.11.19]
* PHKG2 (105082793): phosphorylase b kinase gamma catalytic chain, liver/testis isoform [K00871; EC 2.7.11.19]
* PKM (105069218): pyruvate kinase PKM [K00873; EC 2.7.1.40]
* G6PC3 (105072558): glucose-6-phosphatase 3 [K01084; EC 3.1.3.9]
* G6PC1 (105080088): LOW QUALITY PROTEIN: glucose-6-phosphatase [K01084; EC 3.1.3.9]
* G6PC2 (105081978): glucose-6-phosphatase 2 isoform X1 [K01084; EC 3.1.3.9]
* PCK2 (105068796): phosphoenolpyruvate carboxykinase [GTP], mitochondrial [K01596; EC 4.1.1.32]
* PCK1 (105071815): phosphoenolpyruvate carboxykinase, cytosolic [GTP] [K01596; EC 4.1.1.32]
* PGAM2 (105080192): phosphoglycerate mutase 2 [K01834; EC 5.4.2.11]
* PGAM1 (105081784): phosphoglycerate mutase 1 [K01834; EC 5.4.2.11]
* ACACB (105075668): acetyl-CoA carboxylase 2 isoform X1 [K01946; EC 6.4.1.2, 6.3.4.14, 2.1.3.15]
* CALM3 (105062547): calmodulin [K02183]
* CALML4 (105069522): calmodulin-like protein 4 [K02183]
* CALML6 (105071194): LOW QUALITY PROTEIN: calmodulin-like protein 6 [K02183]
* 105074723: calmodulin-like [K02183]
* CALM2 (105079032): calmodulin [K02183]
* CALM1 (105079857): calmodulin [K02183]
* FBP2 (105078805): fructose-1,6-bisphosphatase isozyme 2 [K03841; EC 3.1.3.11]
* FBP1 (105078806): fructose-1,6-bisphosphatase 1 [K03841; EC 3.1.3.11]
* PRKACA (105068302): cAMP-dependent protein kinase catalytic subunit alpha isoform X1 [K04345; EC 2.7.11.11]
* PRKACB (105075498): cAMP-dependent protein kinase catalytic subunit beta isoform X1 [K04345; EC 2.7.11.11]
* PPP3CA (105067906): serine/threonine-protein phosphatase 2B catalytic subunit alpha isoform [K04348; EC 3.1.3.16]
* PPP3CC (105068979): serine/threonine-protein phosphatase 2B catalytic subunit gamma isoform isoform X1 [K04348; EC 3.1.3.16]
* PPP3CB (105075369): serine/threonine-protein phosphatase 2B catalytic subunit beta isoform isoform X1 [K04348; EC 3.1.3.16]
* ATF4 (105073101): cyclic AMP-dependent transcription factor ATF-4 [K04374]
* ATF2 (105073454): cyclic AMP-dependent transcription factor ATF-2 [K04450]
* AKT2 (105062855): RAC-beta serine/threonine-protein kinase [K04456; EC 2.7.11.1]
* AKT1 (105079975): RAC-alpha serine/threonine-protein kinase [K04456; EC 2.7.11.1]
* AKT3 (105083596): RAC-gamma serine/threonine-protein kinase [K04456; EC 2.7.11.1]
* CREBBP (105064798): CREB-binding protein [K04498; EC 2.3.1.48]
* EP300 (105073084): LOW QUALITY PROTEIN: histone acetyltransferase p300 [K04498; EC 2.3.1.48]
* CAMK2D (105067142): calcium/calmodulin-dependent protein kinase type II subunit delta [K04515; EC 2.7.11.17]
* CAMK2A (105074295): calcium/calmodulin-dependent protein kinase type II subunit alpha isoform X1 [K04515; EC 2.7.11.17]
* CAMK2G (105075360): calcium/calmodulin-dependent protein kinase type II subunit gamma [K04515; EC 2.7.11.17]
* CAMK2B (105080692): calcium/calmodulin-dependent protein kinase type II subunit beta [K04515; EC 2.7.11.17]
* GCGR (105065775): glucagon receptor [K04583]
* 105071802: guanine nucleotide-binding protein G(s) subunit alpha [K04632]
* GNAS (105071803): neuroendocrine secretory protein 55 [K04632]
* GNAQ (105067298): guanine nucleotide-binding protein G(q) subunit alpha [K04634]
* ITPR1 (105074761): LOW QUALITY PROTEIN: inositol 1,4,5-trisphosphate receptor type 1 [K04958]
* ITPR2 (105062304): inositol 1,4,5-trisphosphate receptor type 2 isoform X1 [K04959]
* ITPR3 (105064212): inositol 1,4,5-trisphosphate receptor type 3 [K04960]
* GCG (105081948): glucagon [K05259]
* PLCB3 (105070632): 1-phosphatidylinositol 4,5-bisphosphate phosphodiesterase beta-3 [K05858; EC 3.1.4.11]
* PLCB2 (105077045): 1-phosphatidylinositol 4,5-bisphosphate phosphodiesterase beta-2 [K05858; EC 3.1.4.11]
* PLCB4 (105082996): 1-phosphatidylinositol 4,5-bisphosphate phosphodiesterase beta-4 [K05858; EC 3.1.4.11]
* PLCB1 (105082997): 1-phosphatidylinositol 4,5-bisphosphate phosphodiesterase beta-1 isoform X1 [K05858; EC 3.1.4.11]
* CREB1 (105072963): cyclic AMP-responsive element-binding protein 1 isoform X1 [K05870]
* PHKB (105065140): phosphorylase b kinase regulatory subunit beta isoform X1 [K07190]
* PHKA2 (105068660): LOW QUALITY PROTEIN: phosphorylase b kinase regulatory subunit alpha, liver isoform [K07190]
* PHKA1 (105083671): phosphorylase b kinase regulatory subunit alpha, skeletal muscle isoform isoform X1 [K07190]
* PRKAA1 (105070805): 5'-AMP-activated protein kinase catalytic subunit alpha-1 [K07198; EC 2.7.11.31]
* PRKAA2 (105071667): 5'-AMP-activated protein kinase catalytic subunit alpha-2 [K07198; EC 2.7.11.31]
* PRKAB2 (105079157): 5'-AMP-activated protein kinase subunit beta-2 isoform X1 [K07199]
* PRKAB1 (105080553): 5'-AMP-activated protein kinase subunit beta-1 [K07199]
* PRKAG3 (105064024): 5'-AMP-activated protein kinase subunit gamma-3 isoform X1 [K07200]
* PRKAG2 (105067027): 5'-AMP-activated protein kinase subunit gamma-2 [K07200]
* PRKAG1 (105076196): 5'-AMP-activated protein kinase subunit gamma-1 isoform X1 [K07200]
* FOXO1 (105066187): forkhead box protein O1 [K07201]
* PPARGC1A (105075295): peroxisome proliferator-activated receptor gamma coactivator 1-alpha [K07202]
* PPARA (105073019): peroxisome proliferator-activated receptor alpha [K07294]
* SLC2A1 (105072730): solute carrier family 2, facilitated glucose transporter member 1 [K07299]
* SLC2A2 (105063293): solute carrier family 2, facilitated glucose transporter member 2 isoform X1 [K07593]
* ADCY2 (105081234): adenylate cyclase type 2 [K08042; EC 4.6.1.1]
* CPT1A (105070362): carnitine O-palmitoyltransferase 1, liver isoform isoform X1 [K08765; EC 2.3.1.21]
* CREB5 (105082021): cyclic AMP-responsive element-binding protein 5 isoform X1 [K09047]
* CREB3L2 (105063046): cyclic AMP-responsive element-binding protein 3-like protein 2 [K09048]
* CREB3 (105067333): LOW QUALITY PROTEIN: cyclic AMP-responsive element-binding protein 3 [K09048]
* CREB3L4 (105068196): cyclic AMP-responsive element-binding protein 3-like protein 4 isoform X1 [K09048]
* CREB3L1 (105076770): cyclic AMP-responsive element-binding protein 3-like protein 1 [K09048]
* CREB3L3 (105078379): cyclic AMP-responsive element-binding protein 3-like protein 3 [K09048]
* ACACA (105064304): acetyl-CoA carboxylase 1 isoform X1 [K11262; EC 6.4.1.2, 6.3.4.14, 2.1.3.15]
* SIRT1 (105066389): NAD-dependent protein deacetylase sirtuin-1 [K11411; EC 2.3.1.286]
* PRMT1 (105062769): protein arginine N-methyltransferase 1 [K11434; EC 2.1.1.319]
* GCK (105080693): glucokinase [K12407; EC 2.7.1.2]
* PDE3B (105076796): cGMP-inhibited 3',5'-cyclic phosphodiesterase B [K13296; EC 3.1.4.17]
* PPP4C (105082835): serine/threonine-protein phosphatase 4 catalytic subunit [K15423; EC 3.1.3.16]
* SIK2 (105080071): serine/threonine-protein kinase SIK2 [K16311; EC 2.7.11.1]
* CRTC2 (105068252): CREB-regulated transcription coactivator 2 [K16333]
* PPP4R3B (105066517): protein phosphatase 4 regulatory subunit 3 [K17491]
* PPP4R3A (105079864): protein phosphatase 4 regulatory subunit 3 [K17491]
* SIK1 (105078026): serine/threonine-protein kinase SIK1 [K19008; EC 2.7.11.1]
* PFKFB1 (105069592): 6-phosphofructo-2-kinase/fructose-2, 6-bisphosphatase 1 isoform X1 [K19028; EC 2.7.1.105, 3.1.3.46]
* CPT1B (105070820): carnitine O-palmitoyltransferase 1, muscle isoform [K19523; EC 2.3.1.21]
* CPT1C (105062644): carnitine O-palmitoyltransferase 1, brain isoform [K19524; EC 2.3.1.21]

The pathway described above: Glucagon signaling pathway - Camelus bactrianus (Bactrian camel)
KEGG pathway cbai04922
Class: Organismal Systems > Endocrine system
